# SPATA46
Organism: Homo sapiens

Predicted complexes listed under this subunit:
HLCS, SPATA46 [hu.MAP, hu.MAP3]